# Vesicle trafficking > post-Golgi trafficking > target membrane fusion > membrane fusion complexes > Qb-type SNARE components > Sec20-group component

Organism: Triticum turgidum
Source: MapMan bin assignment (PLAZA 5.0)

Genes assigned to this bin (4):
TRITD6Av1G158430, TRITD6Bv1G144860, TRITD3Av1G053910, TRITD3Av1G020780

Identifier: 22.3.5.1.2.5
Parent bin: Vesicle trafficking > post-Golgi trafficking > target membrane fusion > membrane fusion complexes > Qb-type SNARE components
